Protein ubiquitination in Ancylostoma caninum

Class: Protein modification. Proteins placed by automatic annotation (unreviewed entries).

Member: pyruvate dehydrogenase (acetyl-transferring) (EC 1.2.4.1). Genes: ANCCAN_10327 (A0A368GH27)
  N(6)-[(R)-lipoyl]-L-lysyl-[protein] + pyruvate + H(+) = N(6)-[(R)-S(8)-acetyldihydrolipoyl]-L-lysyl-[protein] + CO2 [RHEA:19189]
Other members. Genes: ANCCAN_30391 (A0A368EYV1), ANCCAN_29528 (A0A368F173), ANCCAN_26151 (A0A368F7S0), ANCCAN_26818 (A0A368FB92), ANCCAN_23180 (A0A368FFV5), ANCCAN_23259 (A0A368FFY0), ANCCAN_23258 (A0A368FJD6), ANCCAN_21925 (A0A368FJN2), ANCCAN_23024 (A0A368FK16), ANCCAN_20446 (A0A368FQE0), ANCCAN_20671 (A0A368FRP8), ANCCAN_19188 (A0A368FS41), ANCCAN_20034 (A0A368FSY4), ANCCAN_16040 (A0A368G0T2), ANCCAN_16041 (A0A368G118), ANCCAN_15962 (A0A368G122), ANCCAN_16039 (A0A368G4X3), ANCCAN_13476 (A0A368G828), ANCCAN_13173 (A0A368G939), ANCCAN_11619 (A0A368GDD6), ANCCAN_11622 (A0A368GGN5), ANCCAN_09782 (A0A368GLP3), ANCCAN_09443 (A0A368GNI1), ANCCAN_07885 (A0A368GP12), ANCCAN_07926 (A0A368GSP6), ANCCAN_07621 (A0A368GTP2), ANCCAN_05200 (A0A368GYV8), ANCCAN_03132 (A0A368H2D9), ANCCAN_02495 (A0A368H402), ANCCAN_02204 (A0A368H731), ANCCAN_02068 (A0A368H7L2), ANCCAN_02069 (A0A368H7W7), ANCCAN_02169 (A0A368H867), ANCCAN_00555 (A0A368HCX4), ANCCAN_00571 (A0A368HE50)
